Organism: Desulfofundulus thermosubterraneus DSM 16057. Proteins placed by automatic annotation (unreviewed entries).

Sub-pathway: 7,8-dihydroneopterin triphosphate from GTP
Step 1 of 1: GTP cyclohydrolase I (EC 3.5.4.16). Genes: folE (SAMN02745219_00905, A0A1M6DG92)
  GTP + H2O = 7,8-dihydroneopterin 3'-triphosphate + formate + H(+) [RHEA:17473]

Pathway: 7,8-dihydroneopterin triphosphate biosynthesis (cofactor biosynthesis) in Desulfofundulus thermosubterraneus DSM 16057.
